One subsystem of KBase model GCF_000025685.1, a genome-scale metabolic model of Haloferax volcanii DS2: 5 reactions and 9 genes.
The model file names no subsystems; reactions are grouped by the subsystem or pathway that their identifiers have in BiGG, VMH, KEGG or MetaCyc, so a group may be only a fragment of its pathway.

1. dTTP:alpha-D-glucose-1-phosphate thymidylyltransferase, EC 2.7.7.24
   Glucose-1-phosphate + TTP ⇌ PPi + dTDPglucose  (cytosol)
   Genes: HVO_RS04515 and HVO_RS14585 and aglF and HVO_RS09865
   KEGG R02328

2. dTDPglucose 4,6-hydro-lyase, EC 4.2.1.46
   dTDPglucose → H2O + dTDP-4-oxo-6-deoxy-D-glucose  (cytosol)
   Genes: rfbB
   KEGG R06513

3. dTDP-4-dehydro-6-deoxy-D-glucose 3,5-epimerase, EC 5.1.3.13
   dTDP-4-oxo-6-deoxy-D-glucose ⇌ dTDP-4-oxo-L-rhamnose  (cytosol)
   Genes: HVO_RS14580
   KEGG R06514

4. dTDP-6-deoxy-L-mannose:NADP+ 4-oxidoreductase, EC 1.1.1.133
   NADP + dTDP-rhamnose ⇌ NADPH + H+ + dTDP-4-oxo-L-rhamnose  (cytosol)
   Genes: rfbD
   KEGG R02777

5. 1D-myo-Inositol 3-phosphate phosphohydrolase, EC 3.1.3.25
   H2O + Inositol 3-phosphate → Phosphate + L-Inositol  (cytosol)
   Genes: HVO_RS01405 and HVO_RS01235
   KEGG R01187

Subsystem: Streptomycin biosynthesis